NAD(+) biosynthesis in Vibrio sinaloensis DSM 21326

Class: Cofactor biosynthesis. Proteins placed by automatic annotation (unreviewed entries).

Sub-pathway: iminoaspartate from L-aspartate (oxidase route)
Step 1 of 1: L-aspartate oxidase (EC 1.4.3.16). Genes: VISI1226_03114 (E8M270)
  L-aspartate + O2 = iminosuccinate + H2O2 [RHEA:25876]

Sub-pathway: nicotinate D-ribonucleotide from nicotinate
Step 1 of 1: nicotinate phosphoribosyltransferase (EC 6.3.4.21). Genes: pncB (VISI1226_00855, E8M6C0)
  5-phospho-alpha-D-ribose 1-diphosphate + nicotinate + ATP + H2O = nicotinate beta-D-ribonucleotide + ADP + phosphate + diphosphate [RHEA:36163]

Sub-pathway: deamido-NAD(+) from nicotinate D-ribonucleotide
Step 1 of 1: nicotinate-nucleotide adenylyltransferase (EC 2.7.7.18). Genes: VISI1226_06533 (E8M4B9)
  nicotinate beta-D-ribonucleotide + ATP + H(+) = deamido-NAD(+) + diphosphate [RHEA:22860]

Sub-pathway: NAD(+) from deamido-NAD(+) (ammonia route)
Step 1 of 1: NAD(+) synthase (EC 6.3.1.5). Genes: nadE (VISI1226_06538, E8M4C0)
  deamido-NAD(+) + NH4(+) + ATP = AMP + diphosphate + NAD(+) + H(+) [RHEA:21188]

Sub-pathway: quinolinate from iminoaspartate
Step 1 of 1: quinolinate synthase (EC 2.5.1.72). Genes: nadA (VISI1226_13326, E8M3W4)
  iminosuccinate + dihydroxyacetone phosphate = quinolinate + phosphate + 2 H2O + H(+) [RHEA:25888]

Not placed at a step:
Other members. Genes: VISI1226_02170 (E8M1N8)
